Cysteine biosynthesis in Paracrocinitomix mangrovi GM2-3-6-6

Genome GCF_019740355.2 (Bacteroidota); 3 of 8 orthologous groups present.

- CysN, Sulfate adenylyltransferase large subunit (COG2895; EC 2.7.7.4): K6119_RS18760 (WP_221834743.1, 414 aa)
- CysH, Phosphoadenylyl sulfate (PAPS) reductase (COG0175; EC 1.8.4.8): K6119_RS18750 (WP_221834745.1, 210 aa), K6119_RS18755 (WP_221834744.1, 296 aa)
- CysK, Cysteine synthase (COG0031; EC 2.5.1.47): K6119_RS18105 (WP_221834872.1, 453 aa)
Not found in this genome: MET3 (COG2046), CysC (COG0529), CysJ (COG0369), CysI (COG0155), CysE (COG1045)
